3-deoxy-D-manno-octulosonate biosynthesis in Acetobacter aceti

Class: Carbohydrate biosynthesis. Proteins placed by automatic annotation (unreviewed entries).

Sub-pathway: 3-deoxy-D-manno-octulosonate from D-ribulose 5-phosphate
Step 2 of 3: 3-deoxy-8-phosphooctulonate synthase (EC 2.5.1.55). Genes: kdsA (A0U92_04985, A0A1U9KEJ5)
  D-arabinose 5-phosphate + phosphoenolpyruvate + H2O = 3-deoxy-alpha-D-manno-2-octulosonate-8-phosphate + phosphate [RHEA:14053]
